Transport, periplasmatic in Aeromonas veronii TH0426 (part 1 of 2)
Subsystem of AGORA2 Aeromonas veronii TH0426, a genome-scale metabolic model of Aeromonas veronii TH0426, version 2.01. It holds 276 reactions.

reaction | equation | compartment | EC | gene rule | PMID
15DAPtex: 1,5-Diaminopentane diffusion extracellular to periplasm | 1,5-Diaminopentane [extracellular space] <=> 1,5-Diaminopentane [periplasm] | several | - | - | -
CADVtpp: Lysine/Cadaverine antiporter, periplasmatic | 1,5-Diaminopentane [cytosol] + proton [periplasm] + L-lysine [periplasm] <=> 1,5-Diaminopentane [periplasm] + proton [cytosol] + L-lysine [cytosol] | several | - | - | -
LYSt3rpp: L-lysine transport out via proton antiport reversible, periplasmatic | proton [periplasm] + L-lysine [cytosol] <=> proton [cytosol] + L-lysine [periplasm] | several | - | - | -
LYS_Ltex: L-lysine diffusion extracellular to periplasm | L-lysine [extracellular space] <=> L-lysine [periplasm] | several | - | - | -
LYSabcpp: L-lysine transport via ABC system, periplasmatic | ATP [cytosol] + Water [cytosol] + L-lysine [periplasm] => ADP [cytosol] + proton [cytosol] + L-lysine [cytosol] + hydrogenphosphate [cytosol] | several | 3.6.3.21 | - | -
26DAP_Mtex: meso-2,6-Diaminoheptanedioate diffusion extracellular to periplasm | meso-2,6-Diaminoheptanedioate [extracellular space] <=> meso-2,6-Diaminoheptanedioate [periplasm] | several | - | - | -
26DAPt2rpp: meso-2,6-Diaminoheptanedioate transport via proton symport, reversible, periplasmatic | meso-2,6-Diaminoheptanedioate [periplasm] + proton [periplasm] <=> meso-2,6-Diaminoheptanedioate [cytosol] + proton [cytosol] | several | - | - | -
2HYOXPLACtex: 2-Hydroxyphenylacetate diffusion extracellular to periplasm | 2-Hydroxyphenylacetate [extracellular space] <=> 2-Hydroxyphenylacetate [periplasm] | several | - | - | -
2HYOXPLACt2rpp: 2-Hydroxyphenylacetate transport in via proton symport reversible, periplasmatic | 2-Hydroxyphenylacetate [periplasm] + proton [periplasm] <=> 2-Hydroxyphenylacetate [cytosol] + proton [cytosol] | several | - | - | -
ACALDtex: acetaldehyde diffusion extracellular to periplasm | Acetaldehyde [extracellular space] <=> Acetaldehyde [periplasm] | several | - | - | -
ACALDtpp: Acetaldehyde Reversible Transport, periplasmatic | Acetaldehyde [periplasm] <=> Acetaldehyde [cytosol] | several | - | - | -
ACGAMtex: N-acetyl-D-glucosamine diffusion extracellular to periplasm | N-acetyl-D-glucosamine [extracellular space] <=> N-acetyl-D-glucosamine [periplasm] | several | - | - | -
ACGAptspp: N-Acetyl-D-glucosamine transport via PEP:Pyr PTS, periplasmatic | N-acetyl-D-glucosamine [periplasm] + Phosphoenolpyruvate [cytosol] => N-acetyl-D-glucosamine 6-phosphate(2-) [cytosol] + Pyruvate [cytosol] | several | - | - | -
ACTN_Rtex: (R)-Acetoin diffusion extracellular to periplasm | (R)-Acetoin [extracellular space] <=> (R)-Acetoin [periplasm] | several | - | - | -
ACTNdiffpp: R acetoin diffusion, periplasmatic | (R)-Acetoin [periplasm] <=> (R)-Acetoin [cytosol] | several | - | - | -
ACtex: acetate diffusion extracellular to periplasm | Acetate [extracellular space] <=> Acetate [periplasm] | several | - | - | -
ACtrpp: acetate transporter, periplasmatic | Acetate [periplasm] <=> Acetate [cytosol] | several | - | - | -
ADOCBLtex: Adenosylcobalamin diffusion extracellular to periplasm | Adenosylcobalamin [extracellular space] <=> Adenosylcobalamin [periplasm] | several | - | - | -
ADOCBLabcpp: Adenosylcobalamin transport via ABC system, periplasmatic | Adenosylcobalamin [periplasm] + ATP [cytosol] + Water [cytosol] => Adenosylcobalamin [cytosol] + ADP [cytosol] + proton [cytosol] + hydrogenphosphate [cytosol] | several | - | - | -
ALAASPtex: L-alanyl-L-aspartate diffusion extracellular to periplasm | L-alanyl-L-aspartate [extracellular space] <=> L-alanyl-L-aspartate [periplasm] | several | - | - | -
ALAASPabcpp: L-alanyl-L-aspartate transport via ABC system, periplasmatic | L-alanyl-L-aspartate [periplasm] + ATP [cytosol] + Water [cytosol] => ADP [cytosol] + L-alanyl-L-aspartate [cytosol] + proton [cytosol] + hydrogenphosphate [cytosol] | several | - | - | -
ALAGLNtex: L-alanyl-L-glutamine diffusion extracellular to periplasm | L-alanyl-L-glutamine [extracellular space] <=> L-alanyl-L-glutamine [periplasm] | several | - | - | -
ALAGLNabcpp: L-alanyl-L-glutamine transport via ABC system, periplasmatic | L-alanyl-L-glutamine [periplasm] + ATP [cytosol] + Water [cytosol] => ADP [cytosol] + L-alanyl-L-glutamine [cytosol] + proton [cytosol] + hydrogenphosphate [cytosol] | several | - | - | -
ALAGLUtex: L-alanyl-L-glutamate diffusion extracellular to periplasm | L-alanyl-L-glutamate [extracellular space] <=> L-alanyl-L-glutamate [periplasm] | several | - | - | -
ALAGLUabcpp: L-alanyl-L-glutamate transport via ABC system, periplasmatic | L-alanyl-L-glutamate [periplasm] + ATP [cytosol] + Water [cytosol] => ADP [cytosol] + L-alanyl-L-glutamate [cytosol] + proton [cytosol] + hydrogenphosphate [cytosol] | several | - | - | -
ALAGLYtex: L-alanylglycine diffusion extracellular to periplasm | L-alanylglycine [extracellular space] <=> L-alanylglycine [periplasm] | several | - | - | -
ALAGLYabcpp: L-alanylglycine transport via ABC system, periplasmatic | L-alanylglycine [periplasm] + ATP [cytosol] + Water [cytosol] => ADP [cytosol] + L-alanylglycine [cytosol] + proton [cytosol] + hydrogenphosphate [cytosol] | several | - | - | -
ALAHIStex: L-alanyl-L-histidine diffusion extracellular to periplasm | L-alanyl-L-histidine [extracellular space] <=> L-alanyl-L-histidine [periplasm] | several | - | - | -
ALAHISabcpp: L-alanyl-L-histidine transport via ABC system, periplasmatic | L-alanyl-L-histidine [periplasm] + ATP [cytosol] + Water [cytosol] => ADP [cytosol] + L-alanyl-L-histidine [cytosol] + proton [cytosol] + hydrogenphosphate [cytosol] | several | - | - | -
ALALEUtex: L-alanyl-L-leucine diffusion extracellular to periplasm | L-alanyl-L-leucine [extracellular space] <=> L-alanyl-L-leucine [periplasm] | several | - | - | -
ALALEUabcpp: L-alanyl-L-leucine transport via ABC system, periplasmatic | L-alanyl-L-leucine [periplasm] + ATP [cytosol] + Water [cytosol] => ADP [cytosol] + L-alanyl-L-leucine [cytosol] + proton [cytosol] + hydrogenphosphate [cytosol] | several | - | - | -
ALATHRtex: L-alanyl-L-threonine diffusion extracellular to periplasm | L-alanyl-L-threonine [extracellular space] <=> L-alanyl-L-threonine [periplasm] | several | - | - | -
ALATHRabcpp: L-alanyl-L-threonine transport via ABC system, periplasmatic | L-alanyl-L-threonine [periplasm] + ATP [cytosol] + Water [cytosol] => ADP [cytosol] + L-alanyl-L-threonine [cytosol] + proton [cytosol] + hydrogenphosphate [cytosol] | several | - | - | -
ALA_Ltex: L-alanine diffusion extracellular to periplasm | L-alanine [extracellular space] <=> L-alanine [periplasm] | several | - | - | -
ALAt4rpp: Alanine-Sodium symporter, periplasmatic | L-alanine [periplasm] + Sodium [periplasm] <=> L-alanine [cytosol] + Sodium [cytosol] | several | - | - | -
ARBTtex: Arbutin diffusion extracellular to periplasm | Arbutin [extracellular space] <=> Arbutin [periplasm] | several | - | - | -
ARBTptspp: arbutin transport via PEP:Pyr PTS, periplasmatic | Arbutin [periplasm] + Phosphoenolpyruvate [cytosol] => Arbutin 6-phosphate [cytosol] + Pyruvate [cytosol] | several | - | - | -
ARG_Ltex: L-arginine diffusion extracellular to periplasm | L-arginine [extracellular space] <=> L-arginine [periplasm] | several | - | - | -
ARGabcpp: L-arginine transport via ABC system, periplasmatic | L-arginine [periplasm] + ATP [cytosol] + Water [cytosol] => ADP [cytosol] + L-arginine [cytosol] + proton [cytosol] + hydrogenphosphate [cytosol] | several | 3.6.3.21 | - | -
r1667pp: Y+Lat2 Utilized Transport, periplasmatic | L-arginine [periplasm] + Ornithine [cytosol] <=> L-arginine [cytosol] + Ornithine [periplasm] | several | - | - | -
ORNabcpp: ornithine transport via ABC system, periplasmatic | ATP [cytosol] + Water [cytosol] + Ornithine [periplasm] => ADP [cytosol] + proton [cytosol] + Ornithine [cytosol] + hydrogenphosphate [cytosol] | several | 3.6.3.21 | - | -
ORNtex: Ornithine diffusion extracellular to periplasm | Ornithine [extracellular space] <=> Ornithine [periplasm] | several | - | - | -
ARSENBtex: Arsenobetaine diffusion extracellular to periplasm | Arsenobetaine [extracellular space] <=> Arsenobetaine [periplasm] | several | - | - | -
ARSENBt2pp: arsenobetaine transport in via proton symport, periplasmatic | Arsenobetaine [periplasm] + proton [periplasm] <=> Arsenobetaine [cytosol] + proton [cytosol] | several | - | - | -
ASP_Ltex: L-aspartate diffusion extracellular to periplasm | L-aspartate [extracellular space] <=> L-aspartate [periplasm] | several | - | - | -
ASPt2_2pp: Aspartate transport via proton symport (2 H), periplasmatic | L-aspartate [periplasm] + 2 proton [periplasm] <=> L-aspartate [cytosol] + 2 proton [cytosol] | several | - | - | -
ASPt2_3pp: L-asparate transport via proton symport (3 H), periplasmatic | L-aspartate [periplasm] + 3 proton [periplasm] => L-aspartate [cytosol] + 3 proton [cytosol] | several | - | - | -
CA2tex: calcium(2+) diffusion extracellular to periplasm | calcium(2+) [extracellular space] <=> calcium(2+) [periplasm] | several | 3.6.3.8 | - | -
CAt4ipp: Calcium transport via proton antiport, irreversible, periplasmatic | calcium(2+) [periplasm] + proton [cytosol] => calcium(2+) [cytosol] + proton [periplasm] | several | - | - | -
CBL1tex: Cob(I)alamin diffusion extracellular to periplasm | Cob(I)alamin [extracellular space] <=> Cob(I)alamin [periplasm] | several | - | - | -
CBL1abcpp: Cob(1)alamin transport via ABC system, periplasmatic | ATP [cytosol] + Cob(I)alamin [periplasm] + Water [cytosol] => ADP [cytosol] + Cob(I)alamin [cytosol] + proton [cytosol] + hydrogenphosphate [cytosol] | several | 3.6.3.33 | - | -
CBL2tex: Cob(II)alamin diffusion extracellular to periplasm | Cob(II)alamin [extracellular space] <=> Cob(II)alamin [periplasm] | several | - | - | -
CBL2abcpp: Cob(II)alamin transport via ABC system, periplasmatic | ATP [cytosol] + Cob(II)alamin [periplasm] + Water [cytosol] => ADP [cytosol] + Cob(II)alamin [cytosol] + proton [cytosol] + hydrogenphosphate [cytosol] | several | - | - | -
CD2abc1pp: cadmium transport out via ABC system, periplasmatic | ATP [cytosol] + Cadmium [cytosol] + Water [cytosol] => ADP [cytosol] + Cadmium [periplasm] + proton [cytosol] + hydrogenphosphate [cytosol] | several | - | - | -
CD2t6rpp: cadmium transport out via antiport, reversible, periplasmatic | Cadmium [cytosol] + proton [periplasm] + potassium [periplasm] <=> Cadmium [periplasm] + proton [cytosol] + potassium [cytosol] | several | - | - | -
CD2tex: Cadmium diffusion extracellular to periplasm | Cadmium [extracellular space] <=> Cadmium [periplasm] | several | - | - | -
Kt1rpp: potassium transport via uniport reversible (facilitated diffusion), periplasmatic | potassium [periplasm] <=> potassium [cytosol] | several | - | - | -
Kt3pp: potassium proton antiporter irreversible, periplasmatic | proton [periplasm] + potassium [cytosol] => proton [cytosol] + potassium [periplasm] | several | - | - | -
Ktex: potassium diffusion extracellular to periplasm | potassium [extracellular space] <=> potassium [periplasm] | several | - | - | -
ZN2t4pp: ZN2t4, periplasmatic | proton [periplasm] + potassium [periplasm] + Zinc [cytosol] <=> proton [cytosol] + potassium [cytosol] + Zinc [periplasm] | several | - | - | -
ZN2tex: Zinc diffusion extracellular to periplasm | Zinc [extracellular space] <=> Zinc [periplasm] | several | - | - | -
ZNabcpp: zinc transport via ABC system, periplasmatic | ATP [cytosol] + Water [cytosol] + Zinc [periplasm] => ADP [cytosol] + proton [cytosol] + hydrogenphosphate [cytosol] + Zinc [cytosol] | several | 3.6.3.5 | - | -
CGLYtex: L-cysteinylglycine diffusion extracellular to periplasm | L-cysteinylglycine [extracellular space] <=> L-cysteinylglycine [periplasm] | several | - | - | -
CGLYabcpp: L-cysteinylglycine transport via ABC system, periplasmatic | ATP [cytosol] + L-cysteinylglycine [periplasm] + Water [cytosol] => ADP [cytosol] + L-cysteinylglycine [cytosol] + proton [cytosol] + hydrogenphosphate [cytosol] | several | - | - | -
CITtex: Citrate diffusion extracellular to periplasm | Citrate [extracellular space] <=> Citrate [periplasm] | several | - | - | -
CITt2pp: citrate transport in via proton symport, periplasmatic | Citrate [periplasm] + proton [periplasm] => Citrate [cytosol] + proton [cytosol] | several | - | - | -
FEDCabcpp: iron (III) dicitrate transport via ABC system, periplasmatic | ATP [cytosol] + 2 Citrate [periplasm] + Fe3+ [periplasm] + Water [cytosol] => ADP [cytosol] + 2 Citrate [cytosol] + Fe3+ [cytosol] + proton [cytosol] + hydrogenphosphate [cytosol] | several | - | - | -
CLtex: Chloride diffusion extracellular to periplasm | Chloride [extracellular space] <=> Chloride [periplasm] | several | - | - | -
r2137pp: Major Facilitator(MFS) TCDB:2.A.1.14.6, periplasmatic | Chloride [periplasm] <=> Chloride [cytosol] | several | - | - | -
CO2tex: carbon dioxide diffusion extracellular to periplasm | Carbon dioxide [extracellular space] <=> Carbon dioxide [periplasm] | several | - | - | -
CO2tpp: CO2 Transporter via Diffusion, periplasmatic | Carbon dioxide [periplasm] <=> Carbon dioxide [cytosol] | several | - | - | -
COBALT2tex: Co2+ diffusion extracellular to periplasm | Co2+ [extracellular space] <=> Co2+ [periplasm] | several | - | - | -
COBALTt5pp: cobalt transport in/out via permease (no H+), periplasmatic | Co2+ [cytosol] <=> Co2+ [periplasm] | several | - | - | -
CSNtex: cytosine diffusion extracellular to periplasm | cytosine [extracellular space] <=> cytosine [periplasm] | several | - | - | -
CSNt2pp: cytosine transport in via proton symport, periplasmatic | cytosine [periplasm] + proton [periplasm] => cytosine [cytosol] + proton [cytosol] | several | - | - | -
CU2tex: Cu2+ diffusion extracellular to periplasm | Cu2+ [extracellular space] <=> Cu2+ [periplasm] | several | - | - | -
Cuabcpp: Copper transport via ABC system, periplasmatic | ATP [cytosol] + Cu2+ [periplasm] + Water [cytosol] => ADP [cytosol] + Cu2+ [cytosol] + proton [cytosol] + hydrogenphosphate [cytosol] | several | - | - | -
Cut1pp: Copper export via ATPase, periplasmatic | ATP [cytosol] + Cu2+ [cytosol] + Water [cytosol] => ADP [cytosol] + Cu2+ [periplasm] + proton [cytosol] + hydrogenphosphate [cytosol] | several | - | - | -
DGSNtex: Deoxyguanosine diffusion extracellular to periplasm | Deoxyguanosine [extracellular space] <=> Deoxyguanosine [periplasm] | several | - | - | -
DGSNt2rpp: Deoxyguanosine transport via proton symport reversible, periplasmatic | Deoxyguanosine [periplasm] + proton [periplasm] <=> Deoxyguanosine [cytosol] + proton [cytosol] | several | - | - | -
DRIBtex: 2-deoxy-D-ribose diffusion extracellular to periplasm | 2-deoxy-D-ribose [extracellular space] <=> 2-deoxy-D-ribose [periplasm] | several | - | - | -
DRIBabcpp: Deoxyribose transport via ABC system, periplasmatic | ATP [cytosol] + 2-deoxy-D-ribose [periplasm] + Water [cytosol] => ADP [cytosol] + 2-deoxy-D-ribose [cytosol] + proton [cytosol] + hydrogenphosphate [cytosol] | several | - | - | -
ETOHtex: ethanol diffusion extracellular to periplasm | Ethanol [extracellular space] <=> Ethanol [periplasm] | several | - | - | -
ETOHt2rpp: ethanol reversible transport via proton symport, periplasmatic | Ethanol [periplasm] + proton [periplasm] <=> Ethanol [cytosol] + proton [cytosol] | several | - | - | -
FE2tex: Fe2+ diffusion extracellular to periplasm | Fe2+ [extracellular space] <=> Fe2+ [periplasm] | several | - | - | -
FE2abcpp: iron (II) transport via ABC system, periplasmatic | ATP [cytosol] + Fe2+ [periplasm] + Water [cytosol] => ADP [cytosol] + Fe2+ [cytosol] + proton [cytosol] + hydrogenphosphate [cytosol] | several | - | - | -
FE3tex: Fe3+ diffusion extracellular to periplasm | Fe3+ [extracellular space] <=> Fe3+ [periplasm] | several | - | - | -
FE3abcpp: iron (III) transport via ABC system, periplasmatic | ATP [cytosol] + Fe3+ [periplasm] + Water [cytosol] => ADP [cytosol] + Fe3+ [cytosol] + proton [cytosol] + hydrogenphosphate [cytosol] | several | 3.6.3.30 | - | -
FECRMtex: Ferrichrome diffusion extracellular to periplasm | Ferrichrome [extracellular space] <=> Ferrichrome [periplasm] | several | - | - | -
FECRMabcpp: Ferrichrome transport via ABC module, periplasmatic | ATP [cytosol] + Ferrichrome [periplasm] + Water [cytosol] => ADP [cytosol] + Ferrichrome [cytosol] + proton [cytosol] + hydrogenphosphate [cytosol] | several | 3.6.3.34 | - | -
FOLtex: Folate diffusion extracellular to periplasm | Folate [extracellular space] <=> Folate [periplasm] | several | - | - | -
FOLtpp: FOLt, periplasmatic | Folate [periplasm] + proton [periplasm] <=> Folate [cytosol] + proton [cytosol] | several | - | - | -
FORtex: Formate diffusion extracellular to periplasm | Formate [extracellular space] <=> Formate [periplasm] | several | - | - | -
FORt2rpp: formate transport in via proton symport, periplasmatic | Formate [periplasm] + proton [periplasm] <=> Formate [cytosol] + proton [cytosol] | several | - | - | -
FRUtex: D-Fructose diffusion extracellular to periplasm | D-Fructose [extracellular space] <=> D-Fructose [periplasm] | several | - | - | -
FRUptspp: D-fructose transport via PEP:Pyr PTS, periplasmatic | D-Fructose [periplasm] + Phosphoenolpyruvate [cytosol] => D-Fructose 1-phosphate [cytosol] + Pyruvate [cytosol] | several | - | - | -
FUC1P_Ltex: L-Fucose 1-phosphate diffusion extracellular to periplasm | L-Fucose 1-phosphate [extracellular space] <=> L-Fucose 1-phosphate [periplasm] | several | - | - | -
F1PPtpp: Fucose 1-phosphate transport via phosphate antiport, periplasmatic | L-Fucose 1-phosphate [periplasm] + 2 hydrogenphosphate [cytosol] <=> L-Fucose 1-phosphate [cytosol] + 2 hydrogenphosphate [periplasm] | several | - | - | -
FUMtex: Fumarate diffusion extracellular to periplasm | Fumarate [extracellular space] <=> Fumarate [periplasm] | several | - | - | -
FUMt2_2pp: Fumarate transport via proton symport (2 H), periplasmatic | Fumarate [periplasm] + 2 proton [periplasm] => Fumarate [cytosol] + 2 proton [cytosol] | several | - | - | -
FUMtpp: Fumarate transport via diffusion, periplasmatic | Fumarate [cytosol] <=> Fumarate [periplasm] | several | - | - | -
G6Ptex: D-Glucose 6-phosphate diffusion extracellular to periplasm | D-Glucose 6-phosphate [extracellular space] <=> D-Glucose 6-phosphate [periplasm] | several | - | - | -
G6Pt6_2pp: Glucose-6-phosphate transport via phosphate antiport, periplasmatic | D-Glucose 6-phosphate [periplasm] + 2 hydrogenphosphate [cytosol] => D-Glucose 6-phosphate [cytosol] + 2 hydrogenphosphate [periplasm] | several | - | - | -
GALTtex: galactitol diffusion extracellular to periplasm | galactitol [extracellular space] <=> galactitol [periplasm] | several | - | - | -
GALTptspp: Galactitol transport via PEP:Pyr PTS, periplasmatic | galactitol [periplasm] + Phosphoenolpyruvate [cytosol] => Galactitol 1-phosphate [cytosol] + Pyruvate [cytosol] | several | - | - | -
GALtex: D-Galactose diffusion extracellular to periplasm | D-Galactose [extracellular space] <=> D-Galactose [periplasm] | several | - | - | -
GALabcpp: D-galactose transport via ABC system, periplasmatic | ATP [cytosol] + D-Galactose [periplasm] + Water [cytosol] => ADP [cytosol] + D-Galactose [cytosol] + proton [cytosol] + hydrogenphosphate [cytosol] | several | 3.6.3.17 | - | -
GAMtex: D-Glucosamine diffusion extracellular to periplasm | D-Glucosamine [extracellular space] <=> D-Glucosamine [periplasm] | several | - | - | -
GAMptspp: D-glucosamine transport via PEP:Pyr PTS, periplasmatic | D-Glucosamine [periplasm] + Phosphoenolpyruvate [cytosol] => D-Glucosamine 6-phosphate [cytosol] + Pyruvate [cytosol] | several | - | - | -
GLC_Dtex: D-glucose diffusion extracellular to periplasm | D-glucose [extracellular space] <=> D-glucose [periplasm] | several | - | - | -
GLCabcpp: D-glucose transport via ABC system, periplasmatic | ATP [cytosol] + D-glucose [periplasm] + Water [cytosol] => ADP [cytosol] + D-glucose [cytosol] + proton [cytosol] + hydrogenphosphate [cytosol] | several | 3.6.3.17 | - | -
GLCptspp: D-glucose transport via PEP:Pyr PTS, periplasmatic | D-glucose [periplasm] + Phosphoenolpyruvate [cytosol] => D-Glucose 6-phosphate [cytosol] + Pyruvate [cytosol] | several | - | - | -
GLN_Ltex: L-glutamine diffusion extracellular to periplasm | L-glutamine [extracellular space] <=> L-glutamine [periplasm] | several | - | - | -
GLNabcpp: L-glutamine transport via ABC system, periplasmatic | ATP [cytosol] + L-glutamine [periplasm] + Water [cytosol] => ADP [cytosol] + L-glutamine [cytosol] + proton [cytosol] + hydrogenphosphate [cytosol] | several | 3.6.3.21 | - | -
GLU_Ltex: L-glutamate diffusion extracellular to periplasm | L-glutamate [extracellular space] <=> L-glutamate [periplasm] | several | - | - | -
GLUt4rpp: Na+/glutamate symport (reversible), periplasmatic | L-glutamate [periplasm] + Sodium [periplasm] <=> L-glutamate [cytosol] + Sodium [cytosol] | several | - | - | -
GLYASNtex: Glycyl-L-asparagine diffusion extracellular to periplasm | Glycyl-L-asparagine [extracellular space] <=> Glycyl-L-asparagine [periplasm] | several | - | - | -
GLYASNabcpp: Glycyl-L-asparagine transport via ABC system, periplasmatic | ATP [cytosol] + Glycyl-L-asparagine [periplasm] + Water [cytosol] => ADP [cytosol] + Glycyl-L-asparagine [cytosol] + proton [cytosol] + hydrogenphosphate [cytosol] | several | - | - | -
GLYASPtex: Glycyl-L-aspartate diffusion extracellular to periplasm | Glycyl-L-aspartate [extracellular space] <=> Glycyl-L-aspartate [periplasm] | several | - | - | -
GLYASPabcpp: Glycyl-L-aspartate transport via ABC system, periplasmatic | ATP [cytosol] + Glycyl-L-aspartate [periplasm] + Water [cytosol] => ADP [cytosol] + Glycyl-L-aspartate [cytosol] + proton [cytosol] + hydrogenphosphate [cytosol] | several | - | - | -
GLYBtex: glycine betaine diffusion extracellular to periplasm | glycine betaine [extracellular space] <=> glycine betaine [periplasm] | several | - | - | -
GLYBt2rpp: Glycine betaine transport via proton symport, reversible, periplasmatic | glycine betaine [periplasm] + proton [periplasm] <=> glycine betaine [cytosol] + proton [cytosol] | several | - | - | -
GLYC3Ptex: Glycerol 3-phosphate diffusion extracellular to periplasm | Glycerol 3-phosphate [extracellular space] <=> Glycerol 3-phosphate [periplasm] | several | - | - | -
GLYC3Ptipp: glycerol-3-phosphate transport in via proton symport irreversible, periplasmatic | Glycerol 3-phosphate [periplasm] + proton [periplasm] => Glycerol 3-phosphate [cytosol] + proton [cytosol] | several | - | - | -
GLYCYStex: Gly-Cys diffusion extracellular to periplasm | Gly-Cys [extracellular space] <=> Gly-Cys [periplasm] | several | - | - | -
GLYCYSabcpp: Gly-Cys ABC transporter, periplasmatic | ATP [cytosol] + Gly-Cys [periplasm] + Water [cytosol] => ADP [cytosol] + Gly-Cys [cytosol] + proton [cytosol] + hydrogenphosphate [cytosol] | several | - | - | -
GLYCtex: Glycerol diffusion extracellular to periplasm | Glycerol [extracellular space] <=> Glycerol [periplasm] | several | - | - | -
GLYCtpp: Glycerol Transport via Channel, periplasmatic | Glycerol [cytosol] <=> Glycerol [periplasm] | several | - | - | -
GLYGLNtex: Glycyl-L-glutamine diffusion extracellular to periplasm | Glycyl-L-glutamine [extracellular space] <=> Glycyl-L-glutamine [periplasm] | several | - | - | -
GLYGLNabcpp: Glycyl-L-glutamine transport via ABC system, periplasmatic | ATP [cytosol] + Glycyl-L-glutamine [periplasm] + Water [cytosol] => ADP [cytosol] + Glycyl-L-glutamine [cytosol] + proton [cytosol] + hydrogenphosphate [cytosol] | several | - | - | -
GLYGLUtex: Glycyl-L-glutamate diffusion extracellular to periplasm | Glycyl-L-glutamate [extracellular space] <=> Glycyl-L-glutamate [periplasm] | several | - | - | -
GLYGLUabcpp: Glycyl-L-glutamate transport via ABC system, periplasmatic | ATP [cytosol] + Glycyl-L-glutamate [periplasm] + Water [cytosol] => ADP [cytosol] + Glycyl-L-glutamate [cytosol] + proton [cytosol] + hydrogenphosphate [cytosol] | several | - | - | -
GLYLEUtex: Glycylleucine diffusion extracellular to periplasm | Glycylleucine [extracellular space] <=> Glycylleucine [periplasm] | several | - | - | -
GLYLEUPEPT1tcpp: Transport of Glycylleucine by the Apical Pept1 Amino Acid Transporters, periplasmatic | Glycylleucine [periplasm] + proton [periplasm] => Glycylleucine [cytosol] + proton [cytosol] | several | - | - | -
GLYMETtex: Glycyl-L-methionine diffusion extracellular to periplasm | Glycyl-L-methionine [extracellular space] <=> Glycyl-L-methionine [periplasm] | several | - | - | -
GLYMETabcpp: Glycyl-L-methionine transport via ABC system, periplasmatic | ATP [cytosol] + Glycyl-L-methionine [periplasm] + Water [cytosol] => ADP [cytosol] + Glycyl-L-methionine [cytosol] + proton [cytosol] + hydrogenphosphate [cytosol] | several | - | - | -